Pentose phosphate pathway - Monoglobus pectinilyticus
KEGG pathway mpec00030
Organism: Monoglobus pectinilyticus (Prokaryotes > Bacteria > Clostridia > Monoglobus)
Projected from a reference pathway through KEGG orthologs, so not all of it need apply to this organism.
Only part of this genome's gene assignments is listed here.
Class: Metabolism > Carbohydrate metabolism

## Pentose phosphate pathway, non-oxidative phase, fructose-6P => ribose-5P (module M00007, complete in this genome)
Step 1: D-Fructose 6-phosphate + D-Glyceraldehyde 3-phosphate <=> D-Erythrose 4-phosphate + D-Xylulose 5-phosphate (R01067, EC 2.2.1.1). Catalysed by transketolase: B9O19_00692, B9O19_00693.
Step 2: D-Erythrose 4-phosphate + D-Fructose 6-phosphate <=> Sedoheptulose 7-phosphate + D-Glyceraldehyde 3-phosphate. Sedoheptulose 7-phosphate + D-Glyceraldehyde 3-phosphate <=> D-Erythrose 4-phosphate + D-Fructose 6-phosphate (R08575, EC 2.2.1.2). Catalysed by transaldolase: B9O19_01680.
Step 3: Sedoheptulose 7-phosphate + D-Glyceraldehyde 3-phosphate <=> D-Ribose 5-phosphate + D-Xylulose 5-phosphate (R01641, EC 2.2.1.1). Catalysed by transketolase: B9O19_00692, B9O19_00693.
Step 4: D-Xylulose 5-phosphate <=> D-Ribulose 5-phosphate. D-Ribulose 5-phosphate <=> D-Xylulose 5-phosphate (R01529, EC 5.1.3.1). Catalysed by ribulose-phosphate 3-epimerase: B9O19_00124.
Step 5: D-Ribulose 5-phosphate <=> D-Ribose 5-phosphate. D-Ribose 5-phosphate <=> D-Ribulose 5-phosphate (R01056, EC 5.3.1.6). Catalysed by ribose 5-phosphate isomerase B: B9O19_01126.

## Pentose phosphate pathway (Pentose phosphate cycle) (module M00004, partly present)
Step 1: beta-D-Glucose 6-phosphate => D-Glucono-1,5-lactone 6-phosphate. Reaction R02736 or R10907.
Step 2: D-Glucono-1,5-lactone 6-phosphate => 6-Phospho-D-gluconate. Reaction R02035.
Step 3: 6-Phospho-D-gluconate => D-Ribulose 5-phosphate. Reaction R01528 or R10221.
Step 4: D-Ribulose 5-phosphate <=> D-Xylulose 5-phosphate. Reaction R01529 (B9O19_00124), as in step 4 of module M00007.
Step 5: From the product of step 3: D-Ribulose 5-phosphate <=> D-Ribose 5-phosphate. Reaction R01056 (B9O19_01126), as in step 5 of module M00007.
Step 6: D-Ribose 5-phosphate + D-Xylulose 5-phosphate <=> Sedoheptulose 7-phosphate + D-Glyceraldehyde 3-phosphate. Reaction R01641 (B9O19_00692, B9O19_00693), as in step 3 of module M00007.
Step 7: Sedoheptulose 7-phosphate + D-Glyceraldehyde 3-phosphate <=> D-Erythrose 4-phosphate + D-Fructose 6-phosphate. Reaction R08575 (B9O19_01680), as in step 2 of module M00007.
Step 8: D-Erythrose 4-phosphate + D-Xylulose 5-phosphate <=> D-Fructose 6-phosphate + D-Glyceraldehyde 3-phosphate. Reaction R01067 (B9O19_00692, B9O19_00693), as in step 1 of module M00007.
Step 9: D-Fructose 6-phosphate <=> alpha-D-Glucose 6-phosphate. alpha-D-Glucose 6-phosphate <=> D-Fructose 6-phosphate (R13199, EC 5.3.1.9). Catalysed by glucose-6-phosphate isomerase: B9O19_00362.
Step 10: alpha-D-Glucose 6-phosphate <=> beta-D-Glucose 6-phosphate (R02739, EC 5.3.1.9). Catalysed by glucose-6-phosphate isomerase: B9O19_00362.

## Formaldehyde assimilation, ribulose monophosphate pathway (module M00345, partly present)
Step 1: D-Ribulose 5-phosphate + Formaldehyde <=> D-arabino-Hex-3-ulose 6-phosphate. Reaction R05338.
Step 2: D-arabino-Hex-3-ulose 6-phosphate <=> D-Fructose 6-phosphate. Reaction R05339.
Step 3: D-Fructose 6-phosphate => D-Fructose 1,6-bisphosphate. ATP + D-Fructose 6-phosphate <=> ADP + D-Fructose 1,6-bisphosphate (R00756, EC 2.7.1.11). Catalysed by ATP-dependent phosphofructokinase / diphosphate-dependent phosphofructokinase: B9O19_01010, B9O19_01424, B9O19_01718.
Step 4: D-Fructose 1,6-bisphosphate <=> D-Glyceraldehyde 3-phosphate. D-Fructose 1,6-bisphosphate <=> Glycerone phosphate + D-Glyceraldehyde 3-phosphate (R01068, EC 4.1.2.13). Catalysed by fructose-bisphosphate aldolase, class II: B9O19_01898.

## Further reactions
* 2-Dehydro-3-deoxy-6-phospho-D-gluconate <=> D-Glyceraldehyde 3-phosphate + Pyruvate (R05605, EC 4.1.2.14). Catalysed by 2-dehydro-3-deoxyphosphogluconate aldolase / (4S)-4-hydroxy-2-oxoglutarate aldolase: B9O19_01425.
* D-Ribose 5-phosphate <=> 5-Phospho-alpha-D-ribose 1-diphosphate. ATP + D-Ribose 5-phosphate <=> AMP + 5-Phospho-alpha-D-ribose 1-diphosphate (R01049, EC 2.7.6.1). Catalysed by ribose-phosphate pyrophosphokinase: B9O19_01953.
* 2-Dehydro-3-deoxy-D-gluconate => 2-Dehydro-3-deoxy-6-phospho-D-gluconate. ATP + 2-Dehydro-3-deoxy-D-gluconate <=> ADP + 2-Dehydro-3-deoxy-6-phospho-D-gluconate (R01541, EC 2.7.1.45). Catalysed by 2-dehydro-3-deoxygluconokinase: B9O19_00875, B9O19_01426.
* D-Xylulose 5-phosphate => D-Glyceraldehyde 3-phosphate. D-Xylulose 5-phosphate + Orthophosphate <=> Acetyl phosphate + D-Glyceraldehyde 3-phosphate + H2O (R01621, EC 4.1.2.9). Catalysed by xylulose-5-phosphate/fructose-6-phosphate phosphoketolase: xpkA (B9O19_02009).
* D-Fructose 6-phosphate <=> D-Fructose 1,6-bisphosphate. Diphosphate + D-Fructose 6-phosphate <=> Orthophosphate + D-Fructose 1,6-bisphosphate (R00764, EC 2.7.1.90). Catalysed by ATP-dependent phosphofructokinase / diphosphate-dependent phosphofructokinase: B9O19_01010, B9O19_01424, B9O19_01718.
* D-Fructose 1,6-bisphosphate => D-Fructose 6-phosphate. D-Fructose 1,6-bisphosphate + H2O <=> D-Fructose 6-phosphate + Orthophosphate (R00762, EC 3.1.3.11). Catalysed by fructose-1,6-bisphosphatase III: B9O19_00314.
* alpha-D-Glucose 6-phosphate <=> beta-D-Fructose 6-phosphate (R02740, EC 5.3.1.9). Catalysed by glucose-6-phosphate isomerase: B9O19_00362.
* D-Ribose <=> D-Ribose 5-phosphate. ATP + D-Ribose <=> ADP + D-Ribose 5-phosphate (R01051, EC 2.7.1.15). Catalysed by ribokinase: B9O19_02222.
* alpha-D-Ribose 1-phosphate <=> D-Ribose 5-phosphate (R01057, EC 5.4.2.2). Catalysed by phosphoglucomutase: B9O19_01556.
* Deoxyribose <=> 2-Deoxy-D-ribose 5-phosphate. 2-Deoxy-D-ribose 5-phosphate + ADP <=> Deoxyribose + ATP (R02750, EC 2.7.1.15). Catalysed by ribokinase: B9O19_02222.

## Modules complete in this genome
* Glucuronate degradation, glucuronate => pyruvate + glyceraldehyde-3P (M00061)
* PRPP biosynthesis, ribose-5P => PRPP (M00005)
* Pentose phosphate pathway, non-oxidative phase, fructose-6P => ribose-5P (M00007)
* Galacturonate degradation, bacteria, galacturonate => pyruvate + glyceraldehyde-3P (M00631)
